7-cyano-7-deazaguanine biosynthesis in Leptospira borgpetersenii serovar Hardjo-bovis str. JB197

Class: Purine metabolism. Proteins placed by automatic annotation (unreviewed entries).

Member: 6-carboxytetrahydropterin synthase (EC 4.1.2.50). Genes: ptpS (LBJ_2715, Q04PP2), LBJ_1733 (Q04S36)
  7,8-dihydroneopterin 3'-triphosphate + H2O = 6-carboxy-5,6,7,8-tetrahydropterin + triphosphate + acetaldehyde + 2 H(+) [RHEA:27966]
Member: 7-carboxy-7-deazaguanine synthase (EC 4.3.99.3). Genes: queE (LBJ_0232, Q04VV2)
  6-carboxy-5,6,7,8-tetrahydropterin + H(+) = 7-carboxy-7-carbaguanine + NH4(+) [RHEA:27974]
